Organism: Mus musculus (translated from human by orthology)
Evidence: text mining, prediction, high-throughput screens or automatic expansion of pathway diagrams; not curated as such by hand

Text-mined or predicted regulation:
1. Transcription factors without a cited paper, each regulates transcription of [this gene product]: Egr1 [PAZAR, DoRothEA confidence D]; Spi1 [ENCODE-proximal]

Target: Ly6g6c
Identifier: G3UYS0